EMBL GEMs Streptomyces rochei NRRL B 2410: Glycerophospholipid metabolism
Organism: Streptomyces rochei NRRL B 2410
89 reactions and 20 genes.
The model file names no subsystems; reactions are grouped by the subsystem or pathway that their identifiers have in BiGG, VMH, KEGG or MetaCyc, so a group may be only a fragment of its pathway.

reaction | equation | compartment | EC | gene rule | PMID
2AGPEAT120: 2-acyl-glycerophospho-ethanolamine acyltransferase (n-C12:0) | 2-Acyl-sn-glycero-3-phosphoethanolamine (n-C12:0) + ATP + Dodecanoate (n-C12:0) -> AMP + Phosphatidylethanolamine (didodecanoyl, n-C12:0) + Diphosphate | cytosol | - | WP_062134863.1 or WP_086877168.1 | -
2AGPEAT140: 2-acyl-glycerophospho-ethanolamine acyltransferase (n-C14:0) | 2-Acyl-sn-glycero-3-phosphoethanolamine (n-C14:0) + ATP + Tetradecanoate (n-C14:0) -> AMP + Phosphatidylethanolamine (ditetradecanoyl, n-C14:0) + Diphosphate | cytosol | - | WP_062134863.1 or WP_086877168.1 | -
2AGPEAT141: 2-acyl-glycerophospho-ethanolamine acyltransferase (n-C14:1) | 2-Acyl-sn-glycero-3-phosphoethanolamine (n-C14:1) + ATP + Tetradecenoate (n-C14:1) -> AMP + Phosphatidylethanolamine (ditetradec-7-enoyl, n-C14:1) + Diphosphate | cytosol | - | WP_062134863.1 or WP_086877168.1 | -
2AGPEAT160: 2-acyl-glycerophospho-ethanolamine acyltransferase (n-C16:0) | 2-Acyl-sn-glycero-3-phosphoethanolamine (n-C16:0) + ATP + Hexadecanoate (n-C16:0) -> AMP + Phosphatidylethanolamine (dihexadecanoyl, n-C16:0) + Diphosphate | cytosol | 2.3.1.40 | WP_062134863.1 or WP_086877168.1 | -
2AGPEAT161: 2-acyl-glycerophospho-ethanolamine acyltransferase (n-C16:1) | 2-Acyl-sn-glycero-3-phosphoethanolamine (n-C16:1) + ATP + Hexadecenoate (n-C16:1) -> AMP + Phosphatidylethanolamine (dihexadec-9enoyl, n-C16:1) + Diphosphate | cytosol | - | WP_062134863.1 or WP_086877168.1 | -
2AGPEAT180: 2-acyl-glycerophospho-ethanolamine acyltransferase (n-C18:0) | 2-Acyl-sn-glycero-3-phosphoethanolamine (n-C18:0) + ATP + Octadecanoate (n-C18:0) -> AMP + Phosphatidylethanolamine (dioctadecanoyl, n-C18:0) + Diphosphate | cytosol | 2.3.1.40 | WP_062134863.1 or WP_086877168.1 | -
2AGPEAT181: 2-acyl-glycerophospho-ethanolamine acyltransferase (n-C18:1) | 2-Acyl-sn-glycero-3-phosphoethanolamine (n-C18:1) + ATP + Octadecenoate (n-C18:1) -> AMP + Phosphatidylethanolamine (dioctadec-11-enoyl, n-C18:1) + Diphosphate | cytosol | - | WP_062134863.1 or WP_086877168.1 | -
2AGPGAT120: 2-acyl-glycerophospho-glycerol acyltransferase (n-C12:0) | 2-Acyl-sn-glycero-3-phosphoglycerol (n-C12:0) + ATP + Dodecanoate (n-C12:0) -> AMP + Phosphatidylglycerol (didodecanoyl, n-C12:0) + Diphosphate | cytosol | - | WP_062134863.1 or WP_086877168.1 | -
2AGPGAT140: 2-acyl-glycerophospho-glycerol acyltransferase (n-C14:0) | 2-Acyl-sn-glycero-3-phosphoglycerol (n-C14:0) + ATP + Tetradecanoate (n-C14:0) -> AMP + Phosphatidylglycerol (ditetradecanoyl, n-C14:0) + Diphosphate | cytosol | - | WP_062134863.1 or WP_086877168.1 | -
2AGPGAT141: 2-acyl-glycerophospho-glycerol acyltransferase (n-C14:1) | 2-Acyl-sn-glycero-3-phosphoglycerol (n-C14:1) + ATP + Tetradecenoate (n-C14:1) -> AMP + Phosphatidylglycerol (ditetradec-7-enoyl, n-C14:1) + Diphosphate | cytosol | - | WP_062134863.1 or WP_086877168.1 | -
2AGPGAT160: 2-acyl-glycerophospho-glycerol acyltransferase (n-C16:0) | 2-Acyl-sn-glycero-3-phosphoglycerol (n-C16:0) + ATP + Hexadecanoate (n-C16:0) -> AMP + Phosphatidylglycerol (dihexadecanoyl, n-C16:0) + Diphosphate | cytosol | - | WP_062134863.1 or WP_086877168.1 | -
2AGPGAT161: 2-acyl-glycerophospho-glycerol acyltransferase (n-C16:1) | 2-Acyl-sn-glycero-3-phosphoglycerol (n-C16:1) + ATP + Hexadecenoate (n-C16:1) -> AMP + Phosphatidylglycerol (dihexadec-9-enoyl, n-C16:1) + Diphosphate | cytosol | - | WP_062134863.1 or WP_086877168.1 | -
2AGPGAT180: 2-acyl-glycerophospho-glycerol acyltransferase (n-C18:0) | 2-Acyl-sn-glycero-3-phosphoglycerol (n-C18:0) + ATP + Octadecanoate (n-C18:0) -> AMP + Phosphatidylglycerol (dioctadecanoyl, n-C18:0) + Diphosphate | cytosol | - | WP_062134863.1 or WP_086877168.1 | -
2AGPGAT181: 2-acyl-glycerophospho-glycerol acyltransferase (n-C18:1) | 2-Acyl-sn-glycero-3-phosphoglycerol (n-C18:1) + ATP + Octadecenoate (n-C18:1) -> AMP + Phosphatidylglycerol (dioctadec-11-enoyl, n-C18:1) + Diphosphate | cytosol | - | WP_062134863.1 or WP_086877168.1 | -
ALR4x: Aldose reductase (acetol) | Acetol + H+ + NADH -> (R)-Propane-1,2-diol + NAD+ | cytosol | - | - | -
DAGK141: Diacylglycerol kinase (n-C14:1) | 1,2-Diacyl-sn-glycerol (ditetradec-7-enoyl, n-C14:1) + ATP -> ADP + H+ + 1,2-ditetradec-7-enoyl-sn-glycerol 3-phosphate | cytosol | - | P7W03_RS24260 [WP_029393671_1] | -
DASYN141: CDP-diacylglycerol synthetase (n-C14:1) | CTP + H+ + 1,2-ditetradec-7-enoyl-sn-glycerol 3-phosphate -> CDP-1,2-ditetradec-7-enoylglycerol + Diphosphate | cytosol | 2.7.7.41 | - | -
PGSA141: Phosphatidylglycerol synthase (n-C14:1) | CDP-1,2-ditetradec-7-enoylglycerol + Glycerol 3-phosphate -> CMP + H+ + Phosphatidylglycerophosphate (ditetradec-7-enoyl, n-C14:1) | cytosol | - | - | -
DAGK161: Diacylglycerol kinase (n-C16:1) | 1,2-Diacyl-sn-glycerol (dihexadec-9-enoyl, n-C16:1) + ATP -> ADP + H+ + 1,2-dihexadec-9-enoyl-sn-glycerol 3-phosphate | cytosol | - | P7W03_RS24260 [WP_029393671_1] | -
DASYN161: CDP-diacylglycerol synthetase (n-C16:1) | CTP + H+ + 1,2-dihexadec-9-enoyl-sn-glycerol 3-phosphate -> CDP-1,2-dihexadec-9-enoylglycerol + Diphosphate | cytosol | 2.7.7.41 | - | -
PGSA161: Phosphatidylglycerol synthase (n-C16:1) | CDP-1,2-dihexadec-9-enoylglycerol + Glycerol 3-phosphate -> CMP + H+ + Phosphatidylglycerophosphate (dihexadec-9-enoyl, n-C16:1) | cytosol | 2.7.8.5 | - | -
GPDDA1: Glycerophosphodiester phosphodiesterase (Glycerophosphocholine) | Sn-Glycero-3-phosphocholine + H2O -> Choline + Glycerol 3-phosphate + H+ | cytosol | 3.1.4.46 | P7W03_RS26095 [WP_019328898_1] or WP_050990757.1 | -
G3PAT120: Glycerol-3-phosphate acyltransferase (C12:0) | Dodecanoyl-ACP (n-C12:0ACP) + Glycerol 3-phosphate -> 1-dodecanoyl-sn-glycerol 3-phosphate + Acyl carrier protein | cytosol | 2.3.1.15 | - | -
AGPAT120: 1-tetradecanoyl-sn-glycerol 3-phosphate O-acyltransferase (n-C12:0) | 1-dodecanoyl-sn-glycerol 3-phosphate + Dodecanoyl-ACP (n-C12:0ACP) -> Acyl carrier protein + 1,2-didodecanoyl-sn-glycerol 3-phosphate | cytosol | 2.3.1.51 | WP_086876671.1 | -
PAPA120: Phosphatidate phosphatase (n-C12:0) | H2O + 1,2-didodecanoyl-sn-glycerol 3-phosphate -> 1,2-Diacyl-sn-glycerol (didodecanoyl, n-C12:0) + Phosphate | cytosol | - | - | -
DAGK120: Diacylglycerol kinase (n-C12:0) | 1,2-Diacyl-sn-glycerol (didodecanoyl, n-C12:0) + ATP -> ADP + H+ + 1,2-didodecanoyl-sn-glycerol 3-phosphate | cytosol | - | P7W03_RS24260 [WP_029393671_1] | -
G3PAT140: Glycerol-3-phosphate acyltransferase (C14:0) | Glycerol 3-phosphate + Myristoyl-ACP (n-C14:0ACP) -> 1-tetradecanoyl-sn-glycerol 3-phosphate + Acyl carrier protein | cytosol | 2.3.1.15 | - | -
AGPAT140: 1-tetradecanoyl-sn-glycerol 3-phosphate O-acyltransferase (n-C14:0) | 1-tetradecanoyl-sn-glycerol 3-phosphate + Myristoyl-ACP (n-C14:0ACP) -> Acyl carrier protein + 1,2-ditetradecanoyl-sn-glycerol 3-phosphate | cytosol | 2.3.1.51 | WP_086876671.1 | -
PAPA140: Phosphatidate phosphatase (n-C14:0) | H2O + 1,2-ditetradecanoyl-sn-glycerol 3-phosphate -> 1,2-Diacyl-sn-glycerol (ditetradecanoyl, n-C14:0) + Phosphate | cytosol | - | - | -
DAGK140: Diacylglycerol kinase (n-C14:0) | 1,2-Diacyl-sn-glycerol (ditetradecanoyl, n-C14:0) + ATP -> ADP + H+ + 1,2-ditetradecanoyl-sn-glycerol 3-phosphate | cytosol | - | P7W03_RS24260 [WP_029393671_1] | -
G3PAT141: Glycerol-3-phosphate acyltransferase (C14:1) | Glycerol 3-phosphate + Cis-tetradec-7-enoyl-[acyl-carrier protein] (n-C14:1) -> 1-tetradec-7-enoyl-sn-glycerol 3-phosphate + Acyl carrier protein | cytosol | 2.3.1.15 | - | -
AGPAT141: 1-tetradec-7-enoyl-sn-glycerol 3-phosphate O-acyltransferase (n-C14:1) | 1-tetradec-7-enoyl-sn-glycerol 3-phosphate + Cis-tetradec-7-enoyl-[acyl-carrier protein] (n-C14:1) -> Acyl carrier protein + 1,2-ditetradec-7-enoyl-sn-glycerol 3-phosphate | cytosol | 2.3.1.51 | WP_086876671.1 | -
G3PAT160: Glycerol-3-phosphate acyltransferase (C16:0) | Glycerol 3-phosphate + Palmitoyl-ACP (n-C16:0ACP) -> 1-hexadecanoyl-sn-glycerol 3-phosphate + Acyl carrier protein | cytosol | 2.3.1.15 | - | -
AGPAT160: 1-hexadecanoyl-sn-glycerol 3-phosphate O-acyltransferase (n-C16:0) | 1-hexadecanoyl-sn-glycerol 3-phosphate + Palmitoyl-ACP (n-C16:0ACP) -> Acyl carrier protein + 1,2-dihexadecanoyl-sn-glycerol 3-phosphate | cytosol | 2.3.1.51 | P7W03_RS06065 [WP_030969058_1] or WP_086876671.1 | -
DASYN160: CDP-diacylglycerol synthetase (n-C16:0) | CTP + H+ + 1,2-dihexadecanoyl-sn-glycerol 3-phosphate -> CDP-1,2-dihexadecanoylglycerol + Diphosphate | cytosol | 2.7.7.41 | P7W03_RS25905 [WP_037909184_1] | -
CDPPT160 | CDP-1,2-dihexadecanoylglycerol + Myo-Inositol -> CMP + H+ + Phosphatidyl 1D myo inositol | cytosol | - | pgsA [WP_019325113_1] | -
PGSA160: Phosphatidylglycerol synthase (n-C16:0) | CDP-1,2-dihexadecanoylglycerol + Glycerol 3-phosphate -> CMP + H+ + Phosphatidylglycerophosphate (dihexadecanoyl, n-C16:0) | cytosol | 2.7.8.5 | pgsA [WP_019325754_1] or clsA [WP_019327638_1] | -
PAPA160: Phosphatidate phosphatase (n-C16:0) | H2O + 1,2-dihexadecanoyl-sn-glycerol 3-phosphate -> 1,2-Diacyl-sn-glycerol (dihexadecanoyl, n-C16:0) + Phosphate | cytosol | 3.1.3.4 | WP_086878600.1 | -
DAGK160: Diacylglycerol kinase (n-C16:0) | 1,2-Diacyl-sn-glycerol (dihexadecanoyl, n-C16:0) + ATP -> ADP + H+ + 1,2-dihexadecanoyl-sn-glycerol 3-phosphate | cytosol | 2.7.1.107 | P7W03_RS24260 [WP_029393671_1] or WP_030970742.1 | -
G3PAT161: Glycerol-3-phosphate acyltransferase (C16:1) | Glycerol 3-phosphate + Cis-hexadec-9-enoyl-[acyl-carrier protein] (n-C16:1) -> 1-hexadec-9-enoyl-sn-glycerol 3-phosphate + Acyl carrier protein | cytosol | 2.3.1.15 | - | -
AGPAT161: 1-hexadec-7-enoyl-sn-glycerol 3-phosphate O-acyltransferase (n-C16:1) | 1-hexadec-9-enoyl-sn-glycerol 3-phosphate + Cis-hexadec-9-enoyl-[acyl-carrier protein] (n-C16:1) -> Acyl carrier protein + 1,2-dihexadec-9-enoyl-sn-glycerol 3-phosphate | cytosol | 2.3.1.51 | WP_086876671.1 | -
G3PAT180: Glycerol-3-phosphate acyltransferase (C18:0) | Glycerol 3-phosphate + Octadecanoyl-ACP (n-C18:0ACP) -> 1-octadecanoyl-sn-glycerol 3-phosphate + Acyl carrier protein | cytosol | 2.3.1.15 | - | -
AGPAT180: 1-octadecanoyl-sn-glycerol 3-phosphate O-acyltransferase (n-C18:0) | 1-octadecanoyl-sn-glycerol 3-phosphate + Octadecanoyl-ACP (n-C18:0ACP) -> Acyl carrier protein + 1,2-dioctadecanoyl-sn-glycerol 3-phosphate | cytosol | 2.3.1.51 | WP_086876671.1 | -
G3PAT181: Glycerol-3-phosphate acyltransferase (C18:1) | Glycerol 3-phosphate + Cis-octadec-11-enoyl-[acyl-carrier protein] (n-C18:1) -> 1-octadec-11-enoyl-sn-glycerol 3-phosphate + Acyl carrier protein | cytosol | 2.3.1.15 | - | -
AGPAT181: 1-octadec-7-enoyl-sn-glycerol 3-phosphate O-acyltransferase (n-C18:1) | 1-octadec-11-enoyl-sn-glycerol 3-phosphate + Cis-octadec-11-enoyl-[acyl-carrier protein] (n-C18:1) -> Acyl carrier protein + 1,2-dioctadec-11-enoyl-sn-glycerol 3-phosphate | cytosol | 2.3.1.51 | WP_086876671.1 | -
PAPA181: Phosphatidate phosphatase (n-C18:1) | H2O + 1,2-dioctadec-11-enoyl-sn-glycerol 3-phosphate -> 1,2-Diacyl-sn-glycerol (dioctadec-11-enoyl, n-C18:1) + Phosphate | cytosol | - | - | -
DAGK181: Diacylglycerol kinase (n-C18:1) | 1,2-Diacyl-sn-glycerol (dioctadec-11-enoyl, n-C18:1) + ATP -> ADP + H+ + 1,2-dioctadec-11-enoyl-sn-glycerol 3-phosphate | cytosol | - | P7W03_RS24260 [WP_029393671_1] | -
G3PD1: Glycerol-3-phosphate dehydrogenase (NAD) | Glycerol 3-phosphate + NAD+ <-> Dihydroxyacetone phosphate + H+ + NADH | cytosol | 1.1.1.94 | WP_019327829.1 or P7W03_RS25635 [WP_019328743_1] or WP_086875619.1 or WP_086878512.1 | -
GPDDA2: Glycerophosphodiester phosphodiesterase (Glycerophosphoethanolamine) | Sn-Glycero-3-phosphoethanolamine + H2O -> Ethanolamine + Glycerol 3-phosphate + H+ | cytosol | 3.1.4.46 | P7W03_RS26095 [WP_019328898_1] or WP_050990757.1 or P7W03_RS07695 [WP_086876058_1] or WP_086876445.1 or WP_086878046.1 | -
GPDDA4: Glycerophosphodiester phosphodiesterase (Glycerophosphoglycerol) | Glycerophosphoglycerol + H2O -> Glycerol + Glycerol 3-phosphate + H+ | cytosol | 3.1.4.46 | WP_050990757.1 | -
PGPP141pp: Phosphatidylglycerol phosphate phosphatase (periplasm, n-C14:1) | H2O + Phosphatidylglycerophosphate (ditetradec-7-enoyl, n-C14:1) -> Phosphatidylglycerol (ditetradec-7-enoyl, n-C14:1) + Phosphate | periplasm | - | - | -
CLPNS141pp: Cardiolipin synthase (periplasmic, n-C14:1) | 2 Phosphatidylglycerol (ditetradec-7-enoyl, n-C14:1) <-> Cardiolipin (tetratetradec-7-enoyl, n-C14:1) + Glycerol | periplasm | - | WP_078911803.1 | -
CLPNH141pp: Cardiolipin hydrolase (periplasm, n-C14:1) | Cardiolipin (tetratetradec-7-enoyl, n-C14:1) + H2O -> H+ + 1,2-ditetradec-7-enoyl-sn-glycerol 3-phosphate + Phosphatidylglycerol (ditetradec-7-enoyl, n-C14:1) | periplasm | - | - | -
PAPA141pp: Phosphatidate phosphatase (periplasmic, n-C14:1) | H2O + 1,2-ditetradec-7-enoyl-sn-glycerol 3-phosphate -> 1,2-Diacyl-sn-glycerol (ditetradec-7-enoyl, n-C14:1) + Phosphate | periplasm | - | - | -
PLIPA2A141pp: Phospholipase A2 (phosphatidate, n-C14:1) (periplasm) | H2O + 1,2-ditetradec-7-enoyl-sn-glycerol 3-phosphate -> 1-tetradec-7-enoyl-sn-glycerol 3-phosphate + H+ + Tetradecenoate (n-C14:1) | periplasm | 3.1.1.4 | - | -
LPLIPAL1A141pp: Lysophospholipase L1 (2-acylglycerophosphotidate, n-C14:1) (periplasm) | 1-tetradec-7-enoyl-sn-glycerol 3-phosphate + H2O -> Glycerol 3-phosphate + H+ + Tetradecenoate (n-C14:1) | periplasm | 3.1.1.5 | - | -
PLIPA1G141pp: Phospholipase A1 (phosphatidylglycerol, n-C14:1) (periplasm) | H2O + Phosphatidylglycerol (ditetradec-7-enoyl, n-C14:1) -> 2-Acyl-sn-glycero-3-phosphoglycerol (n-C14:1) + H+ + Tetradecenoate (n-C14:1) | periplasm | - | - | -
CLPNS160pp: Cardiolipin synthase (periplasmic, n-C16:0) | 2 Phosphatidylglycerol (dihexadecanoyl, n-C16:0) <-> Cardiolipin (tetrahexadecanoyl, n-C16:0) + Glycerol | periplasm | - | WP_078911803.1 | -
CLPNH160pp: Cardiolipin hydrolase (periplasm, n-C16:0) | Cardiolipin (tetrahexadecanoyl, n-C16:0) + H2O -> H+ + 1,2-dihexadecanoyl-sn-glycerol 3-phosphate + Phosphatidylglycerol (dihexadecanoyl, n-C16:0) | periplasm | - | - | -
PLIPA2A160pp: Phospholipase A2 (phosphatidate, n-C16:0) (periplasm) | H2O + 1,2-dihexadecanoyl-sn-glycerol 3-phosphate -> 1-hexadecanoyl-sn-glycerol 3-phosphate + H+ + Hexadecanoate (n-C16:0) | periplasm | 3.1.1.4 | - | -
LPLIPAL1A160pp: Lysophospholipase L1 (2-acylglycerophosphotidate, n-C16:0) (periplasm) | 1-hexadecanoyl-sn-glycerol 3-phosphate + H2O -> Glycerol 3-phosphate + H+ + Hexadecanoate (n-C16:0) | periplasm | 3.1.1.5 | - | -
PLIPA1G160pp: Phospholipase A1 (phosphatidylglycerol, n-C16:0) (periplasm) | H2O + Phosphatidylglycerol (dihexadecanoyl, n-C16:0) -> 2-Acyl-sn-glycero-3-phosphoglycerol (n-C16:0) + H+ + Hexadecanoate (n-C16:0) | periplasm | - | - | -
CLPNS161pp: Cardiolipin synthase (periplasmic, n-C16:1) | 2 Phosphatidylglycerol (dihexadec-9-enoyl, n-C16:1) <-> Cardiolipin (tetrahexadec-9-enoyl, n-C16:1) + Glycerol | periplasm | - | WP_078911803.1 | -
CLPNH161pp: Cardiolipin hydrolase (periplasm, n-C16:1) | Cardiolipin (tetrahexadec-9-enoyl, n-C16:1) + H2O -> H+ + 1,2-dihexadec-9-enoyl-sn-glycerol 3-phosphate + Phosphatidylglycerol (dihexadec-9-enoyl, n-C16:1) | periplasm | - | - | -
PAPA161pp: Phosphatidate phosphatase (periplasmic, n-C16:1) | H2O + 1,2-dihexadec-9-enoyl-sn-glycerol 3-phosphate -> 1,2-Diacyl-sn-glycerol (dihexadec-9-enoyl, n-C16:1) + Phosphate | periplasm | - | - | -
PLIPA2A161pp: Phospholipase A2 (phosphatidate, n-C16:1) (periplasm) | H2O + 1,2-dihexadec-9-enoyl-sn-glycerol 3-phosphate -> 1-hexadec-9-enoyl-sn-glycerol 3-phosphate + H+ + Hexadecenoate (n-C16:1) | periplasm | - | - | -
LPLIPAL1A161pp: Lysophospholipase L1 (2-acylglycerophosphotidate, n-C16:1) (periplasm) | 1-hexadec-9-enoyl-sn-glycerol 3-phosphate + H2O -> Glycerol 3-phosphate + H+ + Hexadecenoate (n-C16:1) | periplasm | - | - | -
PLIPA1G161pp: Phospholipase A1 (phosphatidylglycerol, n-C16:1) (periplasm) | H2O + Phosphatidylglycerol (dihexadec-9-enoyl, n-C16:1) -> 2-Acyl-sn-glycero-3-phosphoglycerol (n-C16:1) + H+ + Hexadecenoate (n-C16:1) | periplasm | - | - | -
PGPP160pp: Phosphatidylglycerol phosphate phosphatase (periplasm, n-C16:0) | H2O + Phosphatidylglycerophosphate (dihexadecanoyl, n-C16:0) -> Phosphatidylglycerol (dihexadecanoyl, n-C16:0) + Phosphate | periplasm | 3.1.3.27 | - | -
PGPP161pp: Phosphatidylglycerol phosphate phosphatase (periplasm, n-C16:1) | H2O + Phosphatidylglycerophosphate (dihexadec-9-enoyl, n-C16:1) -> Phosphatidylglycerol (dihexadec-9-enoyl, n-C16:1) + Phosphate | periplasm | 3.1.3.27 | - | -
PLIPA1E120pp: Phospholipase A1 (phosphatidylethanolamine, n-C12:0) (periplasm) | H2O + Phosphatidylethanolamine (didodecanoyl, n-C12:0) -> 2-Acyl-sn-glycero-3-phosphoethanolamine (n-C12:0) + Dodecanoate (n-C12:0) + H+ | periplasm | - | - | -
PLIPA1E140pp: Phospholipase A1 (phosphatidylethanolamine, n-C14:0) (periplasm) | H2O + Phosphatidylethanolamine (ditetradecanoyl, n-C14:0) -> 2-Acyl-sn-glycero-3-phosphoethanolamine (n-C14:0) + H+ + Tetradecanoate (n-C14:0) | periplasm | - | - | -
PLIPA1E141pp: Phospholipase A1 (phosphatidylethanolamine, n-C14:1) (periplasm) | H2O + Phosphatidylethanolamine (ditetradec-7-enoyl, n-C14:1) -> 2-Acyl-sn-glycero-3-phosphoethanolamine (n-C14:1) + H+ + Tetradecenoate (n-C14:1) | periplasm | - | - | -
PLIPA1E160pp: Phospholipase A1 (phosphatidylethanolamine, n-C16:0) (periplasm) | H2O + Phosphatidylethanolamine (dihexadecanoyl, n-C16:0) -> 2-Acyl-sn-glycero-3-phosphoethanolamine (n-C16:0) + H+ + Hexadecanoate (n-C16:0) | periplasm | 3.1.1.32 | - | -
PLIPA1E161pp: Phospholipase A1 (phosphatidylethanolamine, n-C16:1) (periplasm) | H2O + Phosphatidylethanolamine (dihexadec-9enoyl, n-C16:1) -> 2-Acyl-sn-glycero-3-phosphoethanolamine (n-C16:1) + H+ + Hexadecenoate (n-C16:1) | periplasm | - | - | -
PLIPA1E180pp: Phospholipase A1 (phosphatidylethanolamine, n-C18:0) (periplasm) | H2O + Phosphatidylethanolamine (dioctadecanoyl, n-C18:0) -> 2-Acyl-sn-glycero-3-phosphoethanolamine (n-C18:0) + H+ + Octadecanoate (n-C18:0) | periplasm | 3.1.1.32 | - | -
PLIPA1E181pp: Phospholipase A1 (phosphatidylethanolamine, n-C18:1) (periplasm) | H2O + Phosphatidylethanolamine (dioctadec-11-enoyl, n-C18:1) -> 2-Acyl-sn-glycero-3-phosphoethanolamine (n-C18:1) + H+ + Octadecenoate (n-C18:1) | periplasm | - | - | -
PLIPA1G120pp: Phospholipase A1 (phosphatidylglycerol, n-C12:0) (periplasm) | H2O + Phosphatidylglycerol (didodecanoyl, n-C12:0) -> 2-Acyl-sn-glycero-3-phosphoglycerol (n-C12:0) + Dodecanoate (n-C12:0) + H+ | periplasm | - | - | -
PLIPA1G140pp: Phospholipase A1 (phosphatidylglycerol, n-C14:0) (periplasm) | H2O + Phosphatidylglycerol (ditetradecanoyl, n-C14:0) -> 2-Acyl-sn-glycero-3-phosphoglycerol (n-C14:0) + H+ + Tetradecanoate (n-C14:0) | periplasm | - | - | -
PLIPA1G180pp: Phospholipase A1 (phosphatidylglycerol, n-C18:0) (periplasm) | H2O + Phosphatidylglycerol (dioctadecanoyl, n-C18:0) -> 2-Acyl-sn-glycero-3-phosphoglycerol (n-C18:0) + H+ + Octadecanoate (n-C18:0) | periplasm | - | - | -
PLIPA1G181pp: Phospholipase A1 (phosphatidylglycerol, n-C18:1) (periplasm) | H2O + Phosphatidylglycerol (dioctadec-11-enoyl, n-C18:1) -> 2-Acyl-sn-glycero-3-phosphoglycerol (n-C18:1) + H+ + Octadecenoate (n-C18:1) | periplasm | - | - | -
PLIPA2A120pp: Phospholipase A2 (phosphatidate, n-C12:0) (periplasm) | H2O + 1,2-didodecanoyl-sn-glycerol 3-phosphate -> 1-dodecanoyl-sn-glycerol 3-phosphate + Dodecanoate (n-C12:0) + H+ | periplasm | 3.1.1.4 | - | -
LPLIPAL1A120pp: Lysophospholipase L1 (2-acylglycerophosphotidate, n-C12:0) (periplasm) | 1-dodecanoyl-sn-glycerol 3-phosphate + H2O -> Dodecanoate (n-C12:0) + Glycerol 3-phosphate + H+ | periplasm | 3.1.1.5 | - | -
PLIPA2A140pp: Phospholipase A2 (phosphatidate, n-C14:0) (periplasm) | H2O + 1,2-ditetradecanoyl-sn-glycerol 3-phosphate -> 1-tetradecanoyl-sn-glycerol 3-phosphate + H+ + Tetradecanoate (n-C14:0) | periplasm | 3.1.1.4 | - | -
LPLIPAL1A140pp: Lysophospholipase L1 (2-acylglycerophosphotidate, n-C14:0) (periplasm) | 1-tetradecanoyl-sn-glycerol 3-phosphate + H2O -> Glycerol 3-phosphate + H+ + Tetradecanoate (n-C14:0) | periplasm | 3.1.1.5 | - | -
PLIPA2A180pp: Phospholipase A2 (phosphatidate, n-C18:0) (periplasm) | H2O + 1,2-dioctadecanoyl-sn-glycerol 3-phosphate -> 1-octadecanoyl-sn-glycerol 3-phosphate + H+ + Octadecanoate (n-C18:0) | periplasm | 3.1.1.4 | - | -
LPLIPAL1A180pp: Lysophospholipase L1 (2-acylglycerophosphotidate, n-C18:0) (periplasm) | 1-octadecanoyl-sn-glycerol 3-phosphate + H2O -> Glycerol 3-phosphate + H+ + Octadecanoate (n-C18:0) | periplasm | 3.1.1.5 | - | -
PLIPA2A181pp: Phospholipase A2 (phosphatidate, n-C18:1) (periplasm) | H2O + 1,2-dioctadec-11-enoyl-sn-glycerol 3-phosphate -> 1-octadec-11-enoyl-sn-glycerol 3-phosphate + H+ + Octadecenoate (n-C18:1) | periplasm | - | - | -
LPLIPAL1A181pp: Lysophospholipase L1 (2-acylglycerophosphotidate, n-C18:1) (periplasm) | 1-octadec-11-enoyl-sn-glycerol 3-phosphate + H2O -> Glycerol 3-phosphate + H+ + Octadecenoate (n-C18:1) | periplasm | - | - | -

Genes: WP_062134863.1, WP_086877168.1, WP_086876671.1, P7W03_RS06065, pgsA, WP_078911803.1, P7W03_RS24260, WP_030970742.1, P7W03_RS25905, WP_019327829.1, P7W03_RS25635, WP_086875619.1, WP_086878512.1, P7W03_RS26095, WP_050990757.1, P7W03_RS07695, WP_086876445.1, WP_086878046.1, WP_086878600.1, clsA